# Integrated stress response (ISR) signaling pathway - Rhizobium lusitanum
KEGG pathway rls04156
Organism: Rhizobium lusitanum (Prokaryotes > Bacteria > Alphaproteobacteria > Rhizobium)
Genes are placed on KEGG's reference pathway by orthology. The organism may not use every step.
Class: Cellular Processes > Cell growth and death

## Genes
  htpG (HB780_08505): molecular chaperone HtpG [K04079]
  HB780_18730: tRNA-Ile [K14230]
  HB780_21015: tRNA-Met [K14230]
  HB780_22990: tRNA-Met [K14230]
  HB780_26160: tRNA-Met [K14230]
  HB780_26600: tRNA-Met [K14230]
  dnaK (HB780_26515): molecular chaperone DnaK [K04043]
  groL (HB780_12025): chaperonin GroEL [K04077; EC 5.6.1.7]
  groL (HB780_29685): chaperonin GroEL [K04077; EC 5.6.1.7]
  HB780_11430: gamma-glutamylcyclotransferase [K07232; EC 4.3.2.7]
  HB780_23340: gamma-glutamylcyclotransferase [K07232; EC 4.3.2.7]
